Pathway: Carbapenem biosynthesis - Azotobacter chroococcum
KEGG pathway acx00332
Organism: Azotobacter chroococcum (Prokaryotes > Bacteria > other Gammaproteobacteria > Azotobacter)
Genes are placed on KEGG's reference pathway by orthology. The organism may not use every step.
Class: Metabolism > Biosynthesis of other secondary metabolites

Carbapenems are broad-spectrum beta-lactam antibiotics, which are often considered as the antibiotics of last resort. A naturally occurring carbapenem, thienamycin, was first discovered in Streptomyces cattleya. This diagram shows how a simple carbapenem, carbapenem-3-carboxylate, is synthesized from malonyl-CoA and pyrroline-5-carboxylate. For structurally complex carbapenems, such as thienamycin, olivanic acid, epi-thienamycin and carbapenems of the OA-6129 group, uncertainty remains about the mechanism and timing for the inversion of the C-5 carbapenam bridgehead, the desaturation of the C-2/C-3 bond and the attachment of the C-2 and C-6 side chains.

Reactions
- L-Glutamate => L-Glutamyl 5-phosphate. ATP + L-Glutamate <=> ADP + L-Glutamyl 5-phosphate (R00239, EC 2.7.2.11). Catalysed by glutamate 5-kinase: proB (Achr_9640).
- L-Glutamyl 5-phosphate => L-Glutamate 5-semialdehyde. L-Glutamate 5-semialdehyde + Orthophosphate + NADP+ <=> L-Glutamyl 5-phosphate + NADPH + H+ (R03313, EC 1.2.1.41). Catalysed by glutamate-5-semialdehyde dehydrogenase: proA (Achr_33060).
